# O-Antigen nucleotide sugar biosynthesis - Xylophilus rhododendri
KEGG pathway xyk00541
Organism: Xylophilus rhododendri (Prokaryotes > Bacteria > Betaproteobacteria > Xylophilus)
The steps and any description are KEGG's general ones. This genome's genes are matched to them by orthology.
Class: Metabolism > Glycan biosynthesis and metabolism

CMP-KDO biosynthesis, ribulose-5P => CMP-KDO (module M00063, complete in this genome):
Step 1: D-Ribulose 5-phosphate <=> D-Arabinose 5-phosphate. D-Arabinose 5-phosphate <=> D-Ribulose 5-phosphate (R01530, EC 5.3.1.13). Catalysed by arabinose-5-phosphate isomerase: GT347_12965.
Step 2: D-Arabinose 5-phosphate => 3-Deoxy-D-manno-octulosonate 8-phosphate. 3-Deoxy-D-manno-octulosonate 8-phosphate + Orthophosphate <=> Phosphoenolpyruvate + D-Arabinose 5-phosphate + H2O (R03254, EC 2.5.1.55). Catalysed by 2-dehydro-3-deoxyphosphooctonate aldolase (KDO 8-P synthase): kdsA (GT347_04480).
Step 3: 3-Deoxy-D-manno-octulosonate 8-phosphate => 3-Deoxy-D-manno-octulosonate. 3-Deoxy-D-manno-octulosonate 8-phosphate + H2O <=> 3-Deoxy-D-manno-octulosonate + Orthophosphate (R03350, EC 3.1.3.45). Catalysed by 3-deoxy-D-manno-octulosonate 8-phosphate phosphatase (KDO 8-P phosphatase): GT347_12960.
Step 4: 3-Deoxy-D-manno-octulosonate => CMP-3-deoxy-D-manno-octulosonate. CTP + 3-Deoxy-D-manno-octulosonate <=> Diphosphate + CMP-3-deoxy-D-manno-octulosonate (R03351, EC 2.7.7.38). Catalysed by 3-deoxy-manno-octulosonate cytidylyltransferase (CMP-KDO synthetase): kdsB (GT347_04250).

dTDP-L-Rha biosynthesis, Glc-1P => dTDP-L-Rha (module M00793, complete in this genome):
Step 1: D-Glucose 1-phosphate => dTDP-glucose. dTTP + D-Glucose 1-phosphate <=> Diphosphate + dTDP-glucose (R02328, EC 2.7.7.24). Catalysed by glucose-1-phosphate thymidylyltransferase: rfbA (GT347_20670).
Step 2: dTDP-glucose => dTDP-4-oxo-6-deoxy-D-glucose. dTDP-glucose <=> dTDP-4-oxo-6-deoxy-D-glucose + H2O (R06513, EC 4.2.1.46). Catalysed by dTDP-glucose 4,6-dehydratase: rfbB (GT347_20660).
Step 3: dTDP-4-oxo-6-deoxy-D-glucose <=> dTDP-4-dehydro-beta-L-rhamnose (R06514, EC 5.1.3.13). Catalysed by dTDP-4-dehydrorhamnose 3,5-epimerase: rfbC (GT347_20675).
Step 4: dTDP-4-dehydro-beta-L-rhamnose => dTDP-L-rhamnose. dTDP-L-rhamnose + NADP+ <=> dTDP-4-dehydro-beta-L-rhamnose + NADPH + H+ (R02777, EC 1.1.1.133). Catalysed by dTDP-4-dehydrorhamnose reductase: rfbD (GT347_20665).

GDP-L-Col biosynthesis, GDP-Man => GDP-L-Col (module M01017, complete in this genome):
Step 1: GDP-mannose => GDP-4-dehydro-6-deoxy-D-mannose. GDP-mannose <=> GDP-4-dehydro-6-deoxy-D-mannose + H2O (R00888, EC 4.2.1.47). Catalysed by GDPmannose 4,6-dehydratase: gmd (GT347_20595).
Step 2: GDP-4-dehydro-6-deoxy-D-mannose => GDP-4-dehydro-3,6-dideoxy-alpha-D-mannose. GDP-4-dehydro-6-deoxy-D-mannose + L-Glutamate <=> GDP-4-dehydro-3,6-dideoxy-alpha-D-mannose + 2-Oxoglutarate + Ammonia (R11409, EC 4.2.1.168). Catalysed by GDP-4-dehydro-6-deoxy-alpha-D-mannose 3-dehydratase: GT347_20605.
Step 3: GDP-4-dehydro-3,6-dideoxy-alpha-D-mannose => GDP-beta-L-colitose. GDP-beta-L-colitose + NAD+ <=> GDP-4-dehydro-3,6-dideoxy-alpha-D-mannose + NADH + H+ (R10420, EC 1.1.1.356). Catalysed by GDP-L-colitose synthase: GT347_20600. Alternatively: GDP-beta-L-colitose + NADP+ <=> GDP-4-dehydro-3,6-dideoxy-alpha-D-mannose + NADPH + H+ (R10421, EC 1.1.1.356). Catalysed by GDP-L-colitose synthase: GT347_20600.

ADP-LDmanHep biosynthesis, sedoheptulose-7P => ADP-LDmanHep (module M00064, partly present):
Step 1: Sedoheptulose 7-phosphate <=> D-glycero-beta-D-manno-Heptose 7-phosphate (R05645, EC 5.3.1.28). Catalysed by D-sedoheptulose 7-phosphate isomerase: GT347_10550.
Step 2: D-glycero-beta-D-manno-Heptose 7-phosphate => D-glycero-beta-D-manno-Heptose 1,7-bisphosphate. ATP + D-glycero-beta-D-manno-Heptose 7-phosphate <=> ADP + D-glycero-beta-D-manno-Heptose 1,7-bisphosphate (R05646, EC 2.7.1.167). Catalysed by D-glycero-beta-D-manno-heptose-7-phosphate kinase: GT347_03595.
Step 3: D-glycero-beta-D-manno-Heptose 1,7-bisphosphate => D-glycero-beta-D-manno-Heptose 1-phosphate. D-glycero-beta-D-manno-Heptose 1,7-bisphosphate + H2O <=> D-glycero-beta-D-manno-Heptose 1-phosphate + Orthophosphate (R05647, EC 3.1.3.82). Catalysed by D-glycero-D-manno-heptose 1,7-bisphosphate phosphatase: gmhB (GT347_15615).
Step 4: D-glycero-beta-D-manno-Heptose 1-phosphate => ADP-D-glycero-beta-D-manno-heptose. ATP + D-glycero-beta-D-manno-Heptose 1-phosphate <=> Diphosphate + ADP-D-glycero-beta-D-manno-heptose (R05644, EC 2.7.7.70). Catalysed by D-glycero-beta-D-manno-heptose 1-phosphate adenylyltransferase: GT347_03600.
Step 5: ADP-D-glycero-beta-D-manno-heptose => ADP-L-glycero-beta-D-manno-heptose. Reaction R05176. No gene is listed for this step.

CDP-Tyv biosynthesis, Glc-1P => CDP-Par => CDP-Tyv (module M01029, partly present):
Step 1: D-Glucose 1-phosphate <=> CDP-glucose. CTP + D-Glucose 1-phosphate <=> Diphosphate + CDP-glucose (R00956, EC 2.7.7.33). Catalysed by glucose-1-phosphate cytidylyltransferase: rfbF (GT347_20535).
Step 2: CDP-glucose => CDP-4-dehydro-6-deoxy-D-glucose. CDP-glucose <=> CDP-4-dehydro-6-deoxy-D-glucose + H2O (R02426, EC 4.2.1.45). Catalysed by CDP-glucose 4,6-dehydratase: rfbG (GT347_20540).
Step 3: CDP-4-dehydro-6-deoxy-D-glucose => CDP-4-dehydro-3,6-dideoxy-D-glucose. CDP-4-dehydro-3,6-dideoxy-D-glucose + NAD+ + H2O <=> CDP-4-dehydro-6-deoxy-D-glucose + NADH + H+ (R03391, EC 1.17.1.1). Catalysed by CDP-4-dehydro-6-deoxyglucose reductase, E3: GT347_03525, GT347_11680, GT347_20530; CDP-4-dehydro-6-deoxyglucose reductase, E1: rfbH (GT347_20545). Alternatively: CDP-4-dehydro-3,6-dideoxy-D-glucose + NADP+ + H2O <=> CDP-4-dehydro-6-deoxy-D-glucose + NADPH + H+ (R03392, EC 1.17.1.1). Catalysed by CDP-4-dehydro-6-deoxyglucose reductase, E3: GT347_03525, GT347_11680, GT347_20530; CDP-4-dehydro-6-deoxyglucose reductase, E1: rfbH.
Step 4: CDP-4-dehydro-3,6-dideoxy-D-glucose => CDP-3,6-dideoxy-D-glucose. Reaction R04265. No gene is listed for this step.
Step 5: CDP-3,6-dideoxy-D-glucose <=> CDP-3,6-dideoxy-D-mannose. Reaction R04266. No gene is listed for this step.

Und-P-alpha-L-Ara4N biosynthesis, UDP-Glc => UDP-L-Ara4FN => Und-P-alpha-L-Ara4N (module M00761, partly present):
Step 1: UDP-glucose => UDP-glucuronate. UDP-glucose + H2O + 2 NAD+ <=> UDP-glucuronate + 2 NADH + 2 H+ (R00286, EC 1.1.1.22). Catalysed by UDPglucose 6-dehydrogenase: GT347_19495.
Step 2: UDP-glucuronate => UDP-L-Ara4O. Reaction R07658. No gene is listed for this step.
Step 3: UDP-L-Ara4O => UDP-L-Ara4N. Reaction R07659. No gene is listed for this step.
Step 4: UDP-L-Ara4N => UDP-L-Ara4FN. Reaction R07660. No gene is listed for this step.
Step 5: UDP-L-Ara4FN => Undecaprenyl phosphate alpha-L-Ara4FN. UDP-L-Ara4FN + di-trans,poly-cis-Undecaprenyl phosphate <=> Undecaprenyl phosphate alpha-L-Ara4FN + UDP (R07661, EC 2.4.2.53). Catalysed by undecaprenyl-phosphate 4-deoxy-4-formamido-L-arabinose transferase: GT347_21540.
Step 6: Undecaprenyl phosphate alpha-L-Ara4FN => Undecaprenyl phosphate alpha-L-Ara4N. Undecaprenyl phosphate alpha-L-Ara4FN + H2O <=> Undecaprenyl phosphate alpha-L-Ara4N + Formate (R07662, EC 3.5.1.-). Catalysed by undecaprenyl phosphate-alpha-L-ara4FN deformylase: GT347_21555.

GDP-DDmanHep biosynthesis, sedoheptulose-7P => GDP-DDmanHep (module M01028, partly present):
Step 1: Sedoheptulose 7-phosphate <=> D-glycero-alpha-D-manno-Heptose 7-phosphate (R09769, EC 5.3.1.28). Catalysed by D-sedoheptulose 7-phosphate isomerase: GT347_10550.
Step 2: D-glycero-alpha-D-manno-Heptose 7-phosphate => D-glycero-alpha-D-manno-Heptose 1,7-bisphosphate. Reaction R09770. No gene is listed for this step.
Step 3: D-glycero-alpha-D-manno-Heptose 1,7-bisphosphate => D-glycero-alpha-D-manno-Heptose 1-phosphate. D-glycero-alpha-D-manno-Heptose 1,7-bisphosphate + H2O <=> D-glycero-alpha-D-manno-Heptose 1-phosphate + Orthophosphate (R09771, EC 3.1.3.83). Catalysed by D-glycero-D-manno-heptose 1,7-bisphosphate phosphatase: gmhB.
Step 4: D-glycero-alpha-D-manno-Heptose 1-phosphate => GDP-D-glycero-alpha-D-manno-heptose. Reaction R09772. No gene is listed for this step.

Further reactions:
D-Mannose 1-phosphate <=> GDP-mannose. GTP + D-Mannose 1-phosphate <=> Diphosphate + GDP-mannose (R00885, EC 2.7.7.13). Catalysed by mannose-1-phosphate guanylyltransferase / mannose-6-phosphate isomerase: GT347_20495.
D-Glucose 1-phosphate <=> UDP-glucose. UTP + D-Glucose 1-phosphate <=> Diphosphate + UDP-glucose (R00289, EC 2.7.7.9). Catalysed by UTP--glucose-1-phosphate uridylyltransferase: galU (GT347_20445).
N-Acetyl-alpha-D-glucosamine 1-phosphate => UDP-N-acetyl-alpha-D-glucosamine. UTP + N-Acetyl-alpha-D-glucosamine 1-phosphate <=> Diphosphate + UDP-N-acetyl-alpha-D-glucosamine (R00416, EC 2.7.7.23). Catalysed by bifunctional UDP-N-acetylglucosamine pyrophosphorylase / glucosamine-1-phosphate N-acetyltransferase: glmU (GT347_17540).

Modules complete in this genome:
CMP-KDO biosynthesis, ribulose-5P => CMP-KDO (M00063)
dTDP-L-Rha biosynthesis, Glc-1P => dTDP-L-Rha (M00793)
GDP-L-Col biosynthesis, GDP-Man => GDP-L-Col (M01017)
